A KEGG organism pathway
Organism: Uncinocarpus reesii (Eukaryotes > Fungi > Ascomycetes > Eurotiomycetes)
Derived from the reference map by orthology, which does not show that the pathway is active here.

[Reaction sequence 1 (genes listed for only part of it)]
(1) L-Aspartate => Iminoaspartate. Reaction R00481 or R07410 or R07407. No gene is listed for this step.
(2) Iminoaspartate => Quinolinate. Reaction R04292. No gene is listed for this step.
(3) Quinolinate => Nicotinate D-ribonucleotide. Nicotinate D-ribonucleotide + Diphosphate + CO2 <=> Quinolinate + 5-Phospho-alpha-D-ribose 1-diphosphate (R03348, EC 2.4.2.19). Catalysed by nicotinate-nucleotide pyrophosphorylase (carboxylating): UREG_06953.
(4) Nicotinate D-ribonucleotide <=> Deamino-NAD+. ATP + Nicotinate D-ribonucleotide <=> Diphosphate + Deamino-NAD+ (R03005, EC 2.7.7.1, 2.7.7.18). Catalysed by nicotinamide mononucleotide adenylyltransferase: UREG_01169; nicotinamide-nucleotide adenylyltransferase: UREG_01905.
(5) Deamino-NAD+ => NAD+. ATP + Deamino-NAD+ + L-Glutamine + H2O <=> AMP + Diphosphate + NAD+ + L-Glutamate (R00257, EC 6.3.5.1). Catalysed by NAD+ synthase (glutamine-hydrolysing): UREG_02914.

[Further reactions]
Succinate semialdehyde => Succinate. Succinate semialdehyde + NAD+ + H2O <=> Succinate + NADH + H+ (R00713, EC 1.2.1.16). Catalysed by succinate-semialdehyde dehydrogenase / glutarate-semialdehyde dehydrogenase: UREG_01846, UREG_02742.
Succinate semialdehyde => Succinate. Succinate semialdehyde + NADP+ + H2O <=> Succinate + NADPH + H+ (R00714, EC 1.2.1.16, 1.2.1.79). Catalysed by succinate-semialdehyde dehydrogenase / glutarate-semialdehyde dehydrogenase: UREG_01846, UREG_02742.
Nicotinate D-ribonucleotide <=> Nicotinate. Nicotinate D-ribonucleotide + Diphosphate + ADP + Orthophosphate <=> Nicotinate + 5-Phospho-alpha-D-ribose 1-diphosphate + ATP + H2O + H+ (R01724, EC 6.3.4.21). Catalysed by nicotinate phosphoribosyltransferase: UREG_02362.
Nicotinate D-ribonucleoside <=> Nicotinate. Nicotinate D-ribonucleoside + Orthophosphate <=> Nicotinate + alpha-D-Ribose 1-phosphate + H+ (R02295, EC 2.4.2.1). Catalysed by purine-nucleoside phosphorylase: UREG_03170.
Nicotinate D-ribonucleoside => Nicotinate D-ribonucleotide. Nicotinate D-ribonucleotide + ADP <=> Nicotinate D-ribonucleoside + ATP (R03347, EC 2.7.1.173). Catalysed by nicotinamide/nicotinate riboside kinase: UREG_05107.
Nicotinate D-ribonucleoside => Nicotinate. Nicotinate D-ribonucleoside + H2O <=> Nicotinate + D-Ribose (R10046, EC 3.2.2.3). Catalysed by uridine nucleosidase: UREG_02020.
Deamino-NAD+ => Nicotinate D-ribonucleotide. Deamino-NAD+ + H2O <=> AMP + Nicotinate D-ribonucleotide (R03004, EC 3.6.1.22). Catalysed by NAD+ diphosphatase: UREG_03906.
NAD+ => Nicotinamide D-ribonucleotide. NAD+ + H2O <=> AMP + Nicotinamide D-ribonucleotide (R00103, EC 3.6.1.22). Catalysed by NAD+ diphosphatase: UREG_03906.
Nicotinamide D-ribonucleotide <=> NAD+. ATP + Nicotinamide D-ribonucleotide <=> Diphosphate + NAD+ (R00137, EC 2.7.7.1, 2.7.7.18). Catalysed by nicotinamide mononucleotide adenylyltransferase: UREG_01169; nicotinamide-nucleotide adenylyltransferase: UREG_01905.
NAD+ => NADP+. ATP + NAD+ <=> ADP + NADP+ (R00104, EC 2.7.1.23). Catalysed by NAD+ kinase: UREG_00262, UREG_05008.
NAD+ => Nicotinamide. NAD+ + Histone N6-acetyl-L-lysine + H2O <=> Nicotinamide + Histone-L-lysine + O-Acetyl-ADP-ribose + H+ (R10633, EC 2.3.1.286). Catalysed by NAD-dependent protein deacetylase SIR2: UREG_00949, UREG_03407, UREG_05367; NAD-dependent protein deacetylase/lipoamidase sirtuin 4: UREG_01890; NAD-dependent protein deacetylase sirtuin 5: UREG_01140.
NAD+ => Nicotinamide. NAD+ + Protein N6-acetyl-L-lysine + H2O <=> Nicotinamide + Protein lysine + O-Acetyl-ADP-ribose + H+ (R10634, EC 2.3.1.286). Catalysed by NAD-dependent protein deacetylase SIR2: UREG_00949, UREG_03407, UREG_05367; NAD-dependent protein deacetylase/lipoamidase sirtuin 4: UREG_01890; NAD-dependent protein deacetylase sirtuin 5: UREG_01140.
NAD+ <=> NADP+. NADPH + NAD+ + H+ <=> NADP+ + NADH + H+ (R13176, EC 7.1.1.1). Catalysed by proton-translocating NAD(P)+ transhydrogenase: UREG_05825.
Nicotinamide-beta-riboside => Nicotinamide. Nicotinamide-beta-riboside + H2O <=> Nicotinamide + D-Ribose (R01273, EC 3.2.2.3). Catalysed by uridine nucleosidase: UREG_02020.
Nicotinamide-beta-riboside <=> Nicotinamide. Nicotinamide-beta-riboside + Orthophosphate <=> Nicotinamide + alpha-D-Ribose 1-phosphate (R02294, EC 2.4.2.1). Catalysed by purine-nucleoside phosphorylase: UREG_03170.
Nicotinamide-beta-riboside => Nicotinamide D-ribonucleotide. ATP + Nicotinamide-beta-riboside <=> ADP + Nicotinamide D-ribonucleotide (R02324, EC 2.7.1.22). Catalysed by nicotinamide/nicotinate riboside kinase: UREG_05107.

[Other genes on the map]
UREG_02795: IMP-specific 5'-nucleotidase 1 [K14676; EC 3.1.1.5]

Name of this pathway: Nicotinate and nicotinamide metabolism - Uncinocarpus reesii
KEGG pathway ure00760
Class: Metabolism > Metabolism of cofactors and vitamins
